Chorismate biosynthesis in Hyphomonas atlantica

Class: Metabolic intermediate biosynthesis. Proteins placed by automatic annotation (unreviewed entries).

Sub-pathway: chorismate from D-erythrose 4-phosphate and phosphoenolpyruvate
Step 2 of 7: 3-dehydroquinate synthase (EC 4.2.3.4). Genes: aroB (HY36_14510, A0A059E6F8)
  7-phospho-2-dehydro-3-deoxy-D-arabino-heptonate = 3-dehydroquinate + phosphate [RHEA:21968]
Step 3 of 7: 3-dehydroquinate dehydratase (EC 4.2.1.10). Genes: aroQ (HY36_05310, A0A059E0G4)
  3-dehydroquinate = 3-dehydroshikimate + H2O [RHEA:21096]
Step 4 of 7: shikimate dehydrogenase (NADP(+)) (EC 1.1.1.25). Genes: aroE (HY36_14855, A0A059E7F3)
  shikimate + NADP(+) = 3-dehydroshikimate + NADPH + H(+) [RHEA:17737]
Step 5 of 7: shikimate kinase (EC 2.7.1.71). Genes: aroK (HY36_14515, A0A059E7E2)
  shikimate + ATP = 3-phosphoshikimate + ADP + H(+) [RHEA:13121]
Step 6 of 7: 3-phosphoshikimate 1-carboxyvinyltransferase (EC 2.5.1.19). Genes: aroA (HY36_03150, A0A059ECJ6)
  3-phosphoshikimate + phosphoenolpyruvate = 5-O-(1-carboxyvinyl)-3-phosphoshikimate + phosphate [RHEA:21256]
Step 7 of 7: chorismate synthase (EC 4.2.3.5). Genes: aroC (HY36_00090, A0A059EAX3)
  5-O-(1-carboxyvinyl)-3-phosphoshikimate = chorismate + phosphate [RHEA:21020]
